AMP biosynthesis via de novo pathway in Brenneria corticis

Class: Purine metabolism. Proteins placed by automatic annotation (unreviewed entries).

Sub-pathway: AMP from IMP
Step 1 of 2: adenylosuccinate synthase (EC 6.3.4.4). Genes: purA (DDT56_08360, A0A2U1U502)
  IMP + L-aspartate + GTP = N(6)-(1,2-dicarboxyethyl)-AMP + GDP + phosphate + 2 H(+) [RHEA:15753]
Step 2 of 2: adenylosuccinate lyase (EC 4.3.2.2). Genes: DDT56_17965 (A0A2U1TRU1)
  N(6)-(1,2-dicarboxyethyl)-AMP = fumarate + AMP [RHEA:16853]
  (2S)-2-[5-amino-1-(5-phospho-beta-D-ribosyl)imidazole-4-carboxamido]succinate = 5-amino-1-(5-phospho-beta-D-ribosyl)imidazole-4-carboxamide + fumarate [RHEA:23920]

Not placed at a step:
Other members. Genes: DDT56_12415 (A0A2U1TZ06), purB (DDT56_08610, A0A2U1U550)
